Organism: Cryptococcus amylolentus CBS 6039. Proteins placed by automatic annotation (unreviewed entries).

Sub-pathway: (R)-pantoate from 3-methyl-2-oxobutanoate
Step 1 of 2: 3-methyl-2-oxobutanoate hydroxymethyltransferase (EC 2.1.2.11). Genes: L202_02561 (A0A1E3I0Z7)
  (6R)-5,10-methylene-5,6,7,8-tetrahydrofolate + 3-methyl-2-oxobutanoate + H2O = 2-dehydropantoate + (6S)-5,6,7,8-tetrahydrofolate [RHEA:11824]

Sub-pathway: (R)-pantothenate from (R)-pantoate and beta-alanine
Step 1 of 1: pantoate--beta-alanine ligase (AMP-forming) (EC 6.3.2.1). Genes: L202_06510 (A0A1E3HG87)
  (R)-pantoate + beta-alanine + ATP = (R)-pantothenate + AMP + diphosphate + H(+) [RHEA:10912]

Pathway: (R)-pantothenate biosynthesis (cofactor biosynthesis) in Cryptococcus amylolentus CBS 6039.
